A KEGG organism pathway
Organism: Gloeothece verrucosa (Prokaryotes > Bacteria > Cyanobacteriota > Gloeothece)
Derived from the reference map by orthology, which does not show that the pathway is active here.

[Genes]
Cyan7822_5030: transcription-repair coupling factor [K03723; EC 5.6.2.4]
Cyan7822_2431: excinuclease ABC, A subunit [K03701]
Cyan7822_3190: excinuclease ABC, B subunit [K03702]
Cyan7822_5406: excinuclease ABC, C subunit [K03703]
Cyan7822_2745: UvrD/REP helicase [K03657; EC 5.6.2.4]
Cyan7822_2774: ATP-dependent DNA helicase PcrA [K03657; EC 5.6.2.4]
Cyan7822_1032: UvrD/REP helicase [K03657; EC 5.6.2.4]
Cyan7822_4571: UvrD/REP helicase [K03657; EC 5.6.2.4]
Cyan7822_3833: UvrD/REP helicase [K03657; EC 5.6.2.4]
Cyan7822_3109: DNA ligase, NAD-dependent [K01972; EC 6.5.1.2]

The pathway described above: Nucleotide excision repair - Gloeothece verrucosa
KEGG pathway cyj03420
Class: Genetic Information Processing > Replication and repair
